Olivibacter sp. EAT-5

Carbohydrate-active enzymes of this genome, by CAZy family (locus or protein name [GenBank protein]).
Taxonomy ID: 3376061
Lineage: cellular organisms; Bacteria; Pseudomonadati; FCB group; Bacteroidota/Chlorobiota group; Bacteroidota; Sphingobacteriia; Sphingobacteriales; Sphingobacteriaceae; Olivibacter; unclassified Olivibacter
Glycoside Hydrolases (GH) in 200 proteins; GlycosylTransferases (GT) in 73 proteins; Polysaccharide Lyases (PL) in 11 proteins; Carbohydrate Esterases (CE) in 16 proteins; Carbohydrate-Binding Modules (CBM) in 25 proteins

GH1
  ACH11B_20980 [XKD76572.1]
GH2
  ACH11B_12560 [XKD80465.1]
  ACH11B_03000 [XKD78599.1]
  ACH11B_27405 [XKD77837.1]
  ACH11B_07575 [XKD79493.1]
  ACH11B_02470 [XKD78500.1]
  ACH11B_24055 [XKD77179.1]
  ACH11B_12505 (GalB) [XKD80454.1]
  ACH11B_10145 [XKD79995.1]
  ACH11B_24685 [XKD77304.1]
  ACH11B_12445 [XKD80442.1]
  ACH11B_09955 [XKD79957.1]
  ACH11B_15615 [XKD75524.1]
  ACH11B_09075 [XKD79786.1]
  ACH11B_24375 [XKD77243.1]
GH2+CBMnc+CBM97
  ACH11B_12395 [XKD80432.1]
GH3
  ACH11B_22080 [XKD76790.1]
  ACH11B_03870 [XKD78770.1]
  ACH11B_17420 [XKD75876.1]
  ACH11B_03865 [XKD78769.1]
  ACH11B_07420 (BglX) [XKD79464.1]
GH5
  ACH11B_14230 [XKD75255.1]
  ACH11B_03005 [XKD78600.1]
  ACH11B_13960 [XKD75201.1]
GH5+CBM6
  ACH11B_24360 [XKD77240.1]
GH9
  ACH11B_18155 [XKD76019.1]
GH10
  ACH11B_14285 [XKD75266.1]
GH13
  ACH11B_01690 (TreZ) [XKD78351.1]
  ACH11B_11505 [XKD80259.1]
  ACH11B_20310 [XKD76439.1]
  ACH11B_11500 (TreS) [XKD80258.1]
  ACH11B_20305 [XKD76438.1]
GH13+GH77
  ACH11B_01685 (TreY) [XKD78350.1]
GH15
  ACH11B_06925 [XKD79369.1]
GH16
  ACH11B_03905 [XKD78777.1]
  ACH11B_05135 [XKD79020.1]
GH18
  ACH11B_14485 [XKD75306.1]
GH20
  ACH11B_20145 [XKD76406.1]
  ACH11B_03275 [XKD78653.1]
  ACH11B_03245 [XKD78647.1]
  ACH11B_05635 [XKD79119.1]
GH23
  ACH11B_28330 [XKD78018.1]
GH23+CBM50+CBM50
  ACH11B_05940 [XKD79179.1]
GH24
  ACH11B_15970 [XKD75593.1]
GH25
  ACH11B_18780 [XKD76141.1]
GH28
  ACH11B_12475 [XKD80448.1]
  ACH11B_02490 [XKD78504.1]
  ACH11B_23075 [XKD76985.1]
  ACH11B_02520 [XKD78510.1]
  ACH11B_15745 [XKD75549.1]
  ACH11B_02430 [XKD78492.1]
  ACH11B_12385 [XKD80430.1]
  ACH11B_13305 [XKD80605.1]
GH29
  ACH11B_18705 [XKD76126.1]
  ACH11B_18710 [XKD76127.1]
  ACH11B_15635 [XKD75528.1]
  ACH11B_10530 [XKD80071.1]
  ACH11B_03280 [XKD78654.1]
  ACH11B_14245 [XKD75258.1]
  ACH11B_25465 [XKD77455.1]
  ACH11B_21985 [XKD76771.1]
  ACH11B_15610 [XKD75523.1]
  ACH11B_15595 [XKD75520.1]
  ACH11B_09135 [XKD79798.1]
  ACH11B_11425 [XKD80243.1]
  ACH11B_03590 [XKD78714.1]
  ACH11B_03035 [XKD78606.1]
  ACH11B_03240 [XKD78646.1]
GH30
  ACH11B_12660 [XKD80485.1]
GH31
  ACH11B_27675 [XKD77889.1]
  ACH11B_15625 [XKD75526.1]
  ACH11B_20870 [XKD76550.1]
GH32
  ACH11B_25945 [XKD77550.1]
GH33
  ACH11B_04130 [XKD78822.1]
  ACH11B_24810 [XKD77328.1]
  ACH11B_09925 [XKD79951.1]
  ACH11B_23155 [XKD77001.1]
  ACH11B_12460 [XKD80445.1]
  neuraminidase [XKD77923.1]
  ACH11B_24820 [XKD77330.1]
GH36
  ACH11B_22950 [XKD76960.1]
  ACH11B_21555 [XKD76685.1]
GH37
  ACH11B_06545 (TreF) [XKD80708.1]
GH38
  ACH11B_23215 [XKD77013.1]
GH39
  ACH11B_23125 [XKD76995.1]
GH42
  ACH11B_14205 [XKD75250.1]
  ACH11B_14190 [XKD75247.1]
GH43
  ACH11B_07415 [XKD79463.1]
  ACH11B_10650 [XKD80094.1]
  ACH11B_27285 [XKD77814.1]
  ACH11B_02990 [XKD78597.1]
  ACH11B_02510 [XKD78508.1]
  ACH11B_11420 [XKD80242.1]
  ACH11B_24130 [XKD77194.1]
  ACH11B_27400 [XKD77836.1]
  ACH11B_12435 [XKD80440.1]
  ACH11B_14295 [XKD75268.1]
  ACH11B_05345 [XKD79062.1]
  ACH11B_03880 [XKD78772.1]
GH43+CBM32
  ACH11B_24145 [XKD77197.1]
  ACH11B_05265 [XKD79046.1]
GH43+CBM6
  ACH11B_22045 [XKD76783.1]
GH43+CBM91
  ACH11B_14270 [XKD75263.1]
  ACH11B_14260 [XKD75261.1]
  ACH11B_14200 [XKD75249.1]
  ACH11B_15715 [XKD80728.1]
GH43+GH43
  ACH11B_02985 [XKD78596.1]
  ACH11B_03890 [XKD78774.1]
GH51
  ACH11B_23050 [XKD76980.1]
  ACH11B_05355 [XKD79064.1]
  ACH11B_05350 [XKD79063.1]
GH71
  ACH11B_09520 [XKD79873.1]
GH73
  ACH11B_18490 [XKD76086.1]
  ACH11B_16070 [XKD75613.1]
GH73+CBM50
  ACH11B_03770 [XKD78750.1]
  ACH11B_03775 [XKD78751.1]
GH78
  ACH11B_02285 [XKD78463.1]
  ACH11B_02385 [XKD78483.1]
  ACH11B_12495 [XKD80452.1]
  ACH11B_12555 [XKD80464.1]
  ACH11B_02290 [XKD78464.1]
  ACH11B_12450 [XKD80443.1]
  ACH11B_02475 [XKD78501.1]
GH88
  ACH11B_03595 [XKD78715.1]
  ACH11B_15640 [XKD75529.1]
  ACH11B_15215 [XKD75445.1]
  ACH11B_03570 [XKD78711.1]
  ACH11B_25460 [XKD77454.1]
  ACH11B_23095 [XKD76989.1]
GH92
  ACH11B_24395 [XKD77247.1]
  ACH11B_00510 [XKD78118.1]
  ACH11B_10545 [XKD80074.1]
  ACH11B_02560 [XKD78518.1]
  ACH11B_24680 [XKD77303.1]
  ACH11B_24655 [XKD77298.1]
  ACH11B_10535 [XKD80072.1]
  ACH11B_22770 [XKD76927.1]
  ACH11B_11705 [XKD80297.1]
  ACH11B_13000 [XKD80547.1]
  ACH11B_22800 [XKD76933.1]
  ACH11B_23205 [XKD77011.1]
GH95
  ACH11B_15705 [XKD75542.1]
  ACH11B_22015 [XKD76777.1]
  ACH11B_15620 [XKD75525.1]
  ACH11B_03200 [XKD78638.1]
  ACH11B_12390 [XKD80431.1]
GH97
  ACH11B_23080 [XKD76986.1]
  ACH11B_05335 [XKD79060.1]
GH105
  ACH11B_02410 [XKD78488.1]
  ACH11B_14530 [XKD75315.1]
  ACH11B_02525 [XKD78511.1]
  ACH11B_03900 [XKD78776.1]
  ACH11B_15750 [XKD75550.1]
  ACH11B_04970 [XKD78988.1]
GH106
  ACH11B_02295 [XKD78465.1]
  ACH11B_12600 [XKD80473.1]
  ACH11B_02400 [XKD78486.1]
  ACH11B_02545 [XKD78515.1]
GH109
  ACH11B_18305 [XKD76049.1]
  ACH11B_01990 [XKD78404.1]
GH115
  ACH11B_14265 [XKD75262.1]
  ACH11B_02515 [XKD78509.1]
GH116
  ACH11B_03065 [XKD78612.1]
GH117
  ACH11B_02440 [XKD78494.1]
GH123
  ACH11B_00460 [XKD78108.1]
  ACH11B_07505 [XKD79481.1]
  ACH11B_22815 [XKD76936.1]
GH125
  ACH11B_15400 [XKD75481.1]
GH127
  ACH11B_12605 [XKD80474.1]
  ACH11B_25540 [XKD77470.1]
GH130
  ACH11B_26015 [XKD77563.1]
GH137
  ACH11B_12500 [XKD80453.1]
GH138
  ACH11B_12530 [XKD80459.1]
GH139
  ACH11B_12615 [XKD80476.1]
GH140
  ACH11B_12430 [XKD80439.1]
  ACH11B_11160 [XKD80191.1]
  ACH11B_13955 [XKD75200.1]
  ACH11B_22090 [XKD76792.1]
GH141
  ACH11B_12515 [XKD80456.1]
GH142
  ACH11B_12380 [XKD80429.1]
GH143
  ACH11B_12440 [XKD80441.1]
GH144
  ACH11B_12820 [XKD80516.1]
  ACH11B_07410 [XKD79462.1]
GH146
  ACH11B_23055 [XKD76981.1]
  ACH11B_04880 [XKD78970.1]
GH154
  ACH11B_00565 [XKD78129.1]
GH171
  ACH11B_18165 [XKD76021.1]
GH172
  ACH11B_25950 [XKD77551.1]
  ACH11B_03090 [XKD78617.1]
GH176
  ACH11B_18040 [XKD75996.1]
GH177
  ACH11B_19110 [XKD76205.1]
  ACH11B_02395 [XKD78485.1]
GHnc
  ACH11B_10585 [XKD80081.1]
  ACH11B_10425 [XKD80050.1]
GT1
  ACH11B_19855 [XKD76348.1]
  ACH11B_20985 [XKD76573.1]
  ACH11B_19850 [XKD76347.1]
GT2
  ACH11B_20395 [XKD76456.1]
  ACH11B_10610 [XKD80086.1]
  ACH11B_10350 [XKD80035.1]
  ACH11B_09195 [XKD79810.1]
  ACH11B_10580 [XKD80080.1]
  ACH11B_08445 [XKD79663.1]
  ACH11B_17560 [XKD75904.1]
  ACH11B_13250 [XKD80596.1]
  ACH11B_13070 [XKD80560.1]
  ACH11B_09220 [XKD79815.1]
  ACH11B_13075 [XKD80561.1]
  ACH11B_08185 [XKD80714.1]
  ACH11B_09210 [XKD79813.1]
  ACH11B_13090 [XKD80564.1]
  ACH11B_08430 [XKD79660.1]
  ACH11B_27635 [XKD80743.1]
  ACH11B_27640 [XKD77882.1]
  ACH11B_09185 (fragment) [XKD79808.1]
  ACH11B_24710 [XKD77308.1]
  ACH11B_13065 [XKD80559.1]
  ACH11B_09225 [XKD79816.1]
  ACH11B_10375 [XKD80040.1]
GT4
  ACH11B_10420 [XKD80049.1]
  ACH11B_10410 [XKD80047.1]
  ACH11B_20925 [XKD76561.1]
  ACH11B_10590 [XKD80082.1]
  ACH11B_20935 [XKD76563.1]
  ACH11B_09455 [XKD79862.1]
  ACH11B_10600 [XKD80084.1]
  ACH11B_09335 [XKD79838.1]
  ACH11B_20420 [XKD76461.1]
  ACH11B_18045 [XKD75997.1]
  ACH11B_09470 [XKD79865.1]
  ACH11B_13035 [XKD80553.1]
  ACH11B_08375 (BshA) [XKD79649.1]
  ACH11B_20195 [XKD76416.1]
  ACH11B_09350 [XKD79841.1]
  ACH11B_09505 (fragment) [XKD80718.1]
  ACH11B_09345 [XKD79840.1]
  ACH11B_10415 [XKD80048.1]
  ACH11B_13085 [XKD80563.1]
GT5
  ACH11B_27665 [XKD77887.1]
  ACH11B_08485 (fragment) [XKD79671.1]
GT9
  ACH11B_20405 [XKD76458.1]
  ACH11B_20190 [XKD76415.1]
  ACH11B_13045 [XKD80555.1]
GT11
  ACH11B_13105 [XKD80567.1]
GT19
  ACH11B_27855 (LpxB) [XKD77924.1]
GT20
  ACH11B_13915 (GgpS) [XKD75192.1]
  ACH11B_06930 [XKD79370.1]
GT28
  ACH11B_00265 (MurG) [XKD78071.1]
GT30
  ACH11B_05465 [XKD79086.1]
GT51
  ACH11B_21825 (PbpC) [XKD76739.1]
  ACH11B_28175 [XKD77987.1]
  ACH11B_17325 [XKD75858.1]
  ACH11B_07145 [XKD79413.1]
  ACH11B_12350 (MtgA) [XKD80423.1]
GT119
  ACH11B_12750 (RodA) [XKD80502.1]
  ACH11B_00270 [XKD78072.1]
GT122
  ACH11B_09200 [XKD79811.1]
GTnc
  ACH11B_10385 [XKD80042.1]
  ACH11B_20400 [XKD76457.1]
  ACH11B_13510 [XKD80646.1]
  ACH11B_09190 [XKD79809.1]
  ACH11B_13080 [XKD80562.1]
  ACH11B_09475 [XKD79866.1]
  ACH11B_09310 [XKD79833.1]
  ACH11B_10605 [XKD80085.1]
  ACH11B_21355 [XKD76647.1]
  ACH11B_08440 [XKD79662.1]
PL1
  ACH11B_11210 [XKD80723.1]
  ACH11B_13780 [XKD80727.1]
  ACH11B_12420 [XKD80437.1]
  ACH11B_06225 [XKD79235.1]
  ACH11B_02435 [XKD78493.1]
PL10
  ACH11B_15710 (PelA) [XKD75543.1]
PL22
  ACH11B_02445 [XKD78495.1]
PL38
  ACH11B_19130 [XKD76208.1]
  ACH11B_15630 [XKD75527.1]
PL40
  ACH11B_23070 [XKD76984.1]
PL42
  ACH11B_03885 [XKD78773.1]
CE7
  ACH11B_02480 [XKD78502.1]
CE8
  ACH11B_15720 [XKD75544.1]
  ACH11B_15700 [XKD75541.1]
CE9
  ACH11B_21785 (NagA) [XKD76731.1]
  ACH11B_15530 (NagA) [XKD75507.1]
CE11
  ACH11B_08015 [XKD79579.1]
CE12
  ACH11B_15695 [XKD75540.1]
  ACH11B_06235 [XKD79237.1]
  ACH11B_02415 [XKD78489.1]
CE14
  ACH11B_16745 (Bshb1) [XKD75745.1]
CE19
  ACH11B_12465 [XKD80446.1]
CE20
  ACH11B_14290 [XKD75267.1]
  ACH11B_04140 [XKD78824.1]
  ACH11B_23060 [XKD76982.1]
  ACH11B_12610 [XKD80475.1]
CEnc
  ACH11B_27020 [XKD77761.1]
CBM13+CBM13+GHnc
  ACH11B_23200 [XKD77010.1]
CBM32
  ACH11B_15090 [XKD75420.1]
  ACH11B_15095 [XKD75421.1]
CBM35
  ACH11B_16855 [XKD75767.1]
CBM40+GH13
  ACH11B_20250 (TreZ) [XKD76427.1]
CBM48+GH13
  ACH11B_27670 (GlgB) [XKD77888.1]
  ACH11B_11495 (GlgB) [XKD80257.1]
  ACH11B_01695 (GlgX) [XKD78352.1]
CBM50+CBM50
  ACH11B_25025 [XKD77370.1]
CBM91
  ACH11B_27395 (fragment) [XKD77835.1]
CBMnc
  ACH11B_21975 [XKD76769.1]
  ACH11B_15055 [XKD75413.1]